# Cell cycle organisation > mitosis and meiosis > sister chromatid separation > meiosis II spindle orientation > regulatory protein (JASON)

Organism: Magnolia biondii
Source: MapMan bin assignment (PLAZA 5.0)

Genes assigned to this bin (3):
- MBI01_g06560_MAGBIO
- MBI10_g19242_MAGBIO
- MBI18_g37404_MAGBIO

Identifier: 13.3.4.6.1
Parent bin: Cell cycle organisation > mitosis and meiosis > sister chromatid separation > meiosis II spindle orientation
